Path2Models BMID000000141755: Linoleic acid metabolism
Organism: Vanderwaltozyma polyspora (strain ATCC 22028 / DSM 70294)
1 reaction and 1 gene.
The model assigns no subsystems; reactions are grouped by the KEGG pathway of their KEGG reaction, so a group may be only a fragment of its pathway. Arrows are two-way because the pipeline did not curate directions.

1. Phosphatidylcholine 2-acylhydrolase (MNXR48787_i), EC 3.1.1.4
   linoleate + 1-acylglycerophosphocholine <-> a 1,2-diacyl-sn-glycero-3-phosphocholine + H2O  (intracellular)
   Genes: Kpol_489p10